UMP biosynthesis via de novo pathway in Leucosporidium creatinivorum

Class: Pyrimidine metabolism. Proteins placed by automatic annotation (unreviewed entries).

Sub-pathway: (S)-dihydroorotate from bicarbonate
Step 2 of 3: aspartate carbamoyltransferase (EC 2.1.3.2); carbamoyl-phosphate synthase (glutamine-hydrolyzing) (EC 6.3.5.5); carbamoyl-phosphate synthase (ammonia) (EC 6.3.4.16); glutaminase (EC 3.5.1.2). Genes: BCR35DRAFT_281001 (A0A1Y2EU17)
  carbamoyl phosphate + L-aspartate = N-carbamoyl-L-aspartate + phosphate + H(+) [RHEA:20013]
  hydrogencarbonate + L-glutamine + 2 ATP + H2O = carbamoyl phosphate + L-glutamate + 2 ADP + phosphate + 2 H(+) [RHEA:18633]
  hydrogencarbonate + NH4(+) + 2 ATP = carbamoyl phosphate + 2 ADP + phosphate + 2 H(+) [RHEA:18029]
  L-glutamine + H2O = L-glutamate + NH4(+) [RHEA:15889]

Not placed at a step:
Other members. Genes: BCR35DRAFT_309791 (A0A1Y2DBM4), BCR35DRAFT_306210 (A0A1Y2EX29), BCR35DRAFT_317806 (A0A1Y2FPT6), BCR35DRAFT_273676 (A0A1Y2G3Q8)
